Propanoate degradation in Novosphingobium guangzhouense

Class: Organic acid metabolism. Proteins placed by automatic annotation (unreviewed entries).

Member: methylisocitrate lyase (EC 4.1.3.30). Genes: A8V01_09515 (A0A2K2FTK2)
  (2S,3R)-3-hydroxybutane-1,2,3-tricarboxylate = pyruvate + succinate [RHEA:16809]
